Protein biosynthesis > ribosome biogenesis > large ribosomal subunit (LSU) > LSU proteome > component RPL24
Solanum lycopersicum, MapMan bin assignment (PLAZA 5.0)

Identifier: 17.1.2.1.25
Parent bin: Protein biosynthesis > ribosome biogenesis > large ribosomal subunit (LSU) > LSU proteome

Genes assigned to this bin (1):
- LOC101249690 (ribosome biogenesis protein RLP24-like)
